Benzoate degradation - Tenacibaculum dicentrarchi
KEGG pathway tdi00362
Organism: Tenacibaculum dicentrarchi (Prokaryotes > Bacteria > Bacteroidota > Tenacibaculum)
The steps and any description are KEGG's general ones. This genome's genes are matched to them by orthology.
Class: Metabolism > Xenobiotics biodegradation and metabolism

[Reactions]
- 3-Oxoadipyl-CoA => Succinyl-CoA + Acetyl-CoA. Succinyl-CoA + Acetyl-CoA <=> CoA + 3-Oxoadipyl-CoA (R00829, EC 2.3.1.16). Catalysed by acetyl-CoA acyltransferase: AUW17_09545.
- 3-Hydroxypimeloyl-CoA => 3-Oxopimeloyl-CoA. 3-Hydroxypimeloyl-CoA + NAD+ <=> 3-Oxopimeloyl-CoA + NADH + H+ (R05305, EC 1.1.1.35). Catalysed by 3-hydroxyacyl-CoA dehydrogenase: AUW17_09540.
- 3-Oxopimeloyl-CoA => Glutaryl-CoA. 3-Oxopimeloyl-CoA + CoA <=> Glutaryl-CoA + Acetyl-CoA (R05586, EC 2.3.1.16). Catalysed by acetyl-CoA acyltransferase: AUW17_09545.
- Glutaryl-CoA => Crotonoyl-CoA. Glutaryl-CoA + Electron-transferring flavoprotein <=> Crotonoyl-CoA + Reduced electron-transferring flavoprotein + CO2 (R02488, EC 1.3.8.6). Catalysed by glutaryl-CoA dehydrogenase: AUW17_00515.
- (S)-3-Hydroxybutanoyl-CoA => Acetoacetyl-CoA. (S)-3-Hydroxybutanoyl-CoA + NADP+ <=> Acetoacetyl-CoA + NADPH + H+ (R01976, EC 1.1.1.157). Catalysed by 3-hydroxybutyryl-CoA dehydrogenase: AUW17_05780.
- Acetoacetyl-CoA => Acetyl-CoA. 2 Acetyl-CoA <=> CoA + Acetoacetyl-CoA (R00238, EC 2.3.1.16, 2.3.1.9). Catalysed by acetyl-CoA C-acetyltransferase: AUW17_09910; acetyl-CoA acyltransferase: AUW17_09545.

[Compounds on the reference map, across all species]
Pyruvate; Acetyl-CoA; Oxaloacetate; Acetaldehyde; Catechol; Succinyl-CoA; Phenol; 4-Hydroxybenzoate; Benzoate; 2,3-Dihydroxybenzoate; 3,4-Dihydroxybenzoate; Acetoacetyl-CoA; Benzoyl-CoA; Glutaryl-CoA; Hydroquinone; 3-Hydroxybenzoate; 2-Hydroxy-2,4-pentadienoate; 2,5-Dihydroxybenzoate; 2-Hydroxymuconate semialdehyde; 3-Oxoadipate; Crotonoyl-CoA; Pimeloyl-CoA; (S)-3-Hydroxybutanoyl-CoA; 3-Carboxy-cis,cis-muconate; 2-Carboxy-2,5-dihydro-5-oxofuran-2-acetate; Benzene; Resorcinol; 2-Maleylacetate; 3-Oxoadipyl-CoA; Glutaconyl-1-CoA; cis,cis-Muconate; 2-Hydroxymuconate; 4-Methoxybenzoate; Benzene-1,2,4-triol; 4-Hydroxybenzoyl-CoA; gamma-Oxalocrotonate; 2-Oxo-2,3-dihydrofuran-5-acetate; 4-Hydroxy-2-oxopentanoate; 2-Pyrone-4,6-dicarboxylate; 3-Hydroxy-cis,cis-muconate; 4-Oxocyclohexanecarboxylate; cis-1,2-Dihydrobenzene-1,2-diol; 4-Carboxy-4-hydroxy-2-oxoadipate; (1E,3E)-4-Hydroxybuta-1,3-diene-1,2,4-tricarboxylate; trans-4-Hydroxycyclohexanecarboxylate; (1E)-4-Oxobut-1-ene-1,2,4-tricarboxylate; 3-Carboxy-2-hydroxymuconate semialdehyde; 4-Carboxy-2-hydroxymuconate semialdehyde; 3-Carboxy-2,5-dihydro-5-oxofuran-2-acetate; 2-Hydroxy-2-hydropyrone-4,6-dicarboxylate; Parapyruvate; 4-Methylene-2-oxoglutarate; (1R,6S)-1,6-Dihydroxycyclohexa-2,4-diene-1-carboxylate; Cyclohexa-1,5-diene-1-carbonyl-CoA; 2-Aminobenzenesulfonate; 3-Sulfocatechol; 3-Hydroxypimeloyl-CoA; 3-Oxopimeloyl-CoA; 6-Carboxyhex-2-enoyl-CoA; 6-Hydroxycyclohex-1-ene-1-carbonyl-CoA; Cyclohexa-2,5-diene-1-carbonyl-CoA; Cyclohexa-1,4-diene-1-carbonyl-CoA; Cyclohex-1-ene-1-carbonyl-CoA; 2-Hydroxycyclohexane-1-carbonyl-CoA; 2-Oxocyclohexane-1-carbonyl-CoA; 6-Oxocyclohex-1-ene-1-carbonyl-CoA; Cyclohexane-1-carboxylate; Cyclohexane-1-carbonyl-CoA; 5-Carboxy-2-pentenoyl-CoA; (S)-5-Oxo-2,5-dihydrofuran-2-acetate; 3,4-Didehydroadipyl-CoA; 3,4-Didehydroadipyl-CoA semialdehyde; 2,3-Epoxy-2,3-dihydrobenzoyl-CoA; 2,6-Dihydroxybenzoate; cis-4-Hydroxycyclohexane-1-carboxylate; 4-Oxocyclohex-2-ene-1-carboxylate; 4-Oxocyclohex-2,5-dienecarboxylate

[Related pathways]
- Glycolysis / Gluconeogenesis; Citrate cycle (TCA cycle); Tyrosine metabolism; Phenylalanine metabolism; Folate biosynthesis
